(S)-3-hydroxy-3-methylglutaryl-CoA degradation in Trifolium medium

Class: Metabolic intermediate metabolism. Proteins placed by automatic annotation (unreviewed entries).

Sub-pathway: acetoacetate from (S)-3-hydroxy-3-methylglutaryl-CoA
Step 1 of 1: hydroxymethylglutaryl-CoA lyase (EC 4.1.3.4). Genes: A2U01_0003263 (A0A392M546), A2U01_0005230 (A0A392MCA0), A2U01_0015874 (A0A392N8Y4), A0A392NNC0
  (3S)-3-hydroxy-3-methylglutaryl-CoA = acetoacetate + acetyl-CoA [RHEA:24404]
